Pseudoalteromonas sp. 13-15
===========================

Carbohydrate-active enzymes of this genome, by CAZy family (locus or protein name [GenBank protein]).
Taxonomy ID: 1761891
Lineage: cellular organisms; Bacteria; Pseudomonadati; Pseudomonadota; Gammaproteobacteria; Alteromonadales; Pseudoalteromonadaceae; Pseudoalteromonas; unclassified Pseudoalteromonas
Glycoside Hydrolases (GH) in 43 proteins; GlycosylTransferases (GT) in 27 proteins; Polysaccharide Lyases (PL) in 4 proteins; Carbohydrate Esterases (CE) in 4 proteins; Carbohydrate-Binding Modules (CBM) in 11 proteins

GH1
  ATS72_005115 [AUL73026.1]
  ATS72_004975 [AUL72998.1]
GH2
  ATS72_016555 [AUL75240.1]
  ATS72_014685 (LacZ) [AUL74750.1]
GH3
  ATS72_004965 [AUL72996.1]
  ATS72_018230 [AUL75681.1]
  ATS72_002865 [AUL72600.1]
  ATS72_002885 [AUL72604.1]
  ATS72_016850 [AUL75298.1]
  ATS72_005110 [AUL73025.1]
GH8
  ATS72_007140 [AUL73373.1]
GH9
  ATS72_002890 [AUL72605.1]
GH13
  ATS72_017895 [AUL75680.1]
  ATS72_008875 [AUL73693.1]
  ATS72_004520 [AUL72910.1]
  ATS72_004515 [AUL72909.1]
  ATS72_004535 [AUL72913.1]
  ATS72_015655 [AUL75072.1]
  ATS72_008385 [AUL73610.1]
GH15
  ATS72_004505 [AUL72907.1]
GH16
  ATS72_017935 [AUL75492.1]
GH20
  ATS72_017200 [AUL75361.1]
GH23
  ATS72_011545 [AUL74190.1]
  ATS72_014535 [AUL74723.1]
  ATS72_008040 [AUL73546.1]
GH23+CBM50+CBM50
  ATS72_009905 [AUL73887.1]
GH23+CBM50+CBM50+CBM50
  ATS72_006105 [AUL73187.1]
GH31
  ATS72_011275 [AUL74141.1]
GH36
  ATS72_010360 [AUL73974.1]
GH73
  ATS72_000160 [AUL72128.1]
GH77
  ATS72_015850 [AUL75106.1]
GH97
  ATS72_012385 [AUL74338.1]
GH103
  ATS72_016240 [AUL75180.1]
GH166+CE21
  ATS72_015360 [AUL74881.1]
GH171
  ATS72_008815 [AUL73686.1]
GH186
  ATS72_011900 [AUL74251.1]
GHnc
  ATS72_000595 [AUL74926.1]
  ATS72_004995 [AUL73002.1]
  ATS72_001045 [AUL72287.1]
  ATS72_005265 [AUL73053.1]
GT1
  ATS72_013130 [AUL74470.1]
GT2
  ATS72_002745 [AUL72578.1]
  ATS72_011895 [AUL74250.1]
  ATS72_007130 [AUL73371.1]
  ATS72_002785 [AUL72586.1]
  ATS72_013530 [AUL74543.1]
GT4
  ATS72_002780 [AUL72585.1]
  ATS72_002820 [AUL72593.1]
  ATS72_002750 [AUL72579.1]
  ATS72_013550 [AUL75029.1]
  ATS72_007985 [AUL73536.1]
  ATS72_015335 [AUL74876.1]
GT5
  ATS72_015875 [AUL75111.1]
GT9
  ATS72_007975 [AUL73534.1]
GT19
  ATS72_006420 [AUL73243.1]
GT25
  ATS72_016115 [AUL75155.1]
GT28
  ATS72_014220 [AUL74663.1]
GT30
  ATS72_008010 [AUL73541.1]
GT35
  ATS72_015865 [AUL75109.1]
GT51
  ATS72_007640 [AUL73470.1]
  ATS72_013190 [AUL74481.1]
GT81
  ATS72_015650 [AUL75071.1]
GT119
  ATS72_014215 [AUL74662.1]
  ATS72_001050 [AUL72288.1]
GT121
  ATS72_002760 [AUL72581.1]
GTnc
  ATS72_018010 [AUL75507.1]
  ATS72_002770 [AUL72583.1]
PL6
  ATS72_001530 [AUL72353.1]
  ATS72_001490 [AUL74939.1]
PL7
  ATS72_014620 [AUL74739.1]
PL17
  ATS72_001495 [AUL72346.1]
CE4
  ATS72_017720 [AUL75451.1]
CE9
  ATS72_017215 [AUL75364.1]
CE11
  ATS72_014250 [AUL74669.1]
CBM41+CBM48+GH13
  ATS72_012465 [AUL74353.1]
CBM48+GH13
  ATS72_015855 [AUL75107.1]
  ATS72_015860 [AUL75108.1]
CBM50
  ATS72_015255 [AUL74860.1]
  ATS72_010040 [AUL73912.1]
  ATS72_011605 [AUL74202.1]
CBM73
  ATS72_011820 [AUL75012.1]
CBMnc
  ATS72_010490 [AUL73998.1]